A KEGG organism pathway
Organism: Leishmania martiniquensis (Eukaryotes > Protists > Euglenozoa > Kinetoplasts)
Derived from the reference map by orthology, which does not show that the pathway is active here.

Genes:
* LSCM1_04737 (92514743): V-type H+-transporting ATPase subunit H [K02144]
* LSCM1_02394 (92512489): V-type H+-transporting ATPase subunit A [K02145; EC 7.1.2.2]
* LSCM1_07791 (92517659): V-type H+-transporting ATPase subunit d [K02146]
* LSCM1_03277 (92513335): V-type H+-transporting ATPase subunit B [K02147]
* LSCM1_06701 (92516623): V-type H+-transporting ATPase subunit C [K02148]
* LSCM1_00823 (92510969): V-type H+-transporting ATPase subunit D [K02149]
* LSCM1_00330 (92510494): V-type H+-transporting ATPase subunit E [K02150]
* LSCM1_07861 (92517727): V-type H+-transporting ATPase subunit F [K02151]
* LSCM1_06029 (92515974): V-type H+-transporting ATPase subunit G [K02152]
* LSCM1_03078 (92513142): V-type H+-transporting ATPase subunit e [K02153]
* LSCM1_01734 (92511846): V-type H+-transporting ATPase subunit a [K02154]
* LSCM1_06181 (92516125): V-type H+-transporting ATPase subunit a [K02154]
* LSCM1_03137 (92513201): V-type H+-transporting ATPase 16kDa proteolipid subunit [K02155]
* LSCM1_06005 (92515950): V-type H+-transporting ATPase 16kDa proteolipid subunit [K02155]
* LSCM1_03993 (92514032): V-type H+-transporting ATPase 21kDa proteolipid subunit [K03661]
* LSCM1_00165 (92510333): clathrin heavy chain [K04646]
* LSCM1_00667 (92510821): serine/threonine-protein kinase mTOR [K07203; EC 2.7.11.1]
* LSCM1_02423 (92512518): serine/threonine-protein kinase mTOR [K07203; EC 2.7.11.1]
* LSCM1_02465 (92512560): serine/threonine-protein kinase mTOR [K07203; EC 2.7.11.1]
* LSCM1_06735 (92516657): Ras-related protein Rab-7A [K07897; EC 3.6.5.2]
* LSCM1_03592 (92513639): vesicle-associated membrane protein 7 [K08515]
* LSCM1_04730 (92514736): vesicle-associated membrane protein 7 [K08515]
* LSCM1_07143 (92517040): vesicle-associated membrane protein 7 [K08515]
* LSCM1_00840 (92510986): telomere length regulation protein [K11137]
* LSCM1_07261 (92517153): AP-2 complex subunit alpha [K11824]
* LSCM1_00322 (92510486): AP-2 complex subunit mu-1 [K11826]
* LSCM1_02252 (92512349): AP-2 complex subunit sigma-1 [K11827]
* LSCM1_02847 (92512924): battenin [K12389]
* LSCM1_02428 (92512523): AP-1 complex subunit gamma-1 [K12391]
* LSCM1_00723 (92510877): AP-1 complex subunit beta-1 [K12392]
* LSCM1_02954 (92513023): AP-1 complex subunit mu [K12393]
* LSCM1_07149 (92517046): AP-3 complex subunit delta [K12396]
* LSCM1_00558 (92510719): AP-3 complex subunit beta [K12397]
* LSCM1_02282 (92512378): AP-3 complex subunit mu [K12398]
* LSCM1_05111 (92515097): AP-3 complex subunit sigma [K12399]
* LSCM1_06690 (92516612): cathepsin A (carboxypeptidase C) [K13289; EC 3.4.16.5]
* LSCM1_07068 (92516968): solute carrier family 36 (proton-coupled amino acid transporter) [K14209]
* LSCM1_07069 (92516969): solute carrier family 36 (proton-coupled amino acid transporter) [K14209]
* LSCM1_00199 (92510364): solute carrier family 29 (equilibrative nucleoside transporter), member 1/2/3 [K15014]
* LSCM1_03068 (92513132): solute carrier family 29 (equilibrative nucleoside transporter), member 1/2/3 [K15014]
* LSCM1_05934 (92515880): solute carrier family 29 (equilibrative nucleoside transporter), member 1/2/3 [K15014]
* LSCM1_06962 (92516871): solute carrier family 29 (equilibrative nucleoside transporter), member 1/2/3 [K15014]
* LSCM1_05971 (92515917): Ras-related GTP-binding protein A/B [K16185]
* LSCM1_00622 (92510779): Ras-related GTP-binding protein C/D [K16186]
* LSCM1_00367 (92510531): vacuolar protein sorting-associated protein 26A/B [K18466]
* LSCM1_01749 (92511861): vacuolar protein sorting-associated protein 29 [K18467]
* LSCM1_04631 (92514641): vacuolar protein sorting-associated protein 35 [K18468]
* LSCM1_01603 (92511717): vacuolar protein sorting-associated protein 11 [K20179]
* LSCM1_06754 (92516674): vacuolar protein sorting-associated protein 16 [K20180]
* LSCM1_03436 (92513490): vacuolar protein sorting-associated protein 18 [K20181]
* LSCM1_05436 (92515412): vacuolar protein sorting-associated protein 33A [K20182]
* LSCM1_07909 (92517770): Vam6/Vps39-like protein vacuolar protein sorting-associated protein 39 [K20183]
* LSCM1_03753 (92513798): vacuolar protein sorting-associated protein 41 [K20184]

This pathway is Lysosome - Leishmania martiniquensis.
KEGG pathway lmat04142
Class: Cellular Processes > Transport and catabolism

Lysosomes are membrane-delimited organelles in animal cells serving as the cell's main digestive compartment to which all sorts of macromolecules are delivered for degradation. They contain more than 40 hydrolases in an acidic environment (pH of about 5). After synthesis in the ER, lysosomal enzymes are decorated with mannose-6-phosphate residues, which are recognized by mannose-6-phosphate receptors in the trans-Golgi network. They are packaged into clathrin-coated vesicles and are transported to late endosomes. Substances for digestion are acquired by the lysosomes via a series of processes including endocytosis, phagocytosis, and autophagy.
